Fructose and mannose metabolism - Tessaracoccus aquimaris
KEGG pathway tes00051
Organism: Tessaracoccus aquimaris (Prokaryotes > Bacteria > Actinomycetota > Tessaracoccus)
Derived from the reference map by orthology, which does not show that the pathway is active here.
Class: Metabolism > Carbohydrate metabolism

## GDP-Man biosynthesis, Fru-6P => GDP-Man (module M01000, complete in this genome)
1) D-Fructose 6-phosphate <=> D-Mannose 6-phosphate. D-Mannose 6-phosphate <=> D-Fructose 6-phosphate (R00772, EC 5.3.1.8). Catalysed by mannose-6-phosphate isomerase: BW730_11715.
2) D-Mannose 6-phosphate <=> D-Mannose 1-phosphate (R01818, EC 5.4.2.8). Catalysed by phosphomannomutase: manB (BW730_09365), BW730_09570.
3) D-Mannose 1-phosphate => GDP-mannose. GTP + D-Mannose 1-phosphate <=> Diphosphate + GDP-mannose (R00885, EC 2.7.7.13). Catalysed by mannose-1-phosphate guanylyltransferase: BW730_09405.

## Further reactions
  D-Fructose => D-Fructose 6-phosphate. ATP + D-Fructose <=> ADP + D-Fructose 6-phosphate (R00760, EC 2.7.1.4). Catalysed by fructokinase: BW730_04215.
  D-Fructose 6-phosphate => D-Fructose 1,6-bisphosphate. ATP + D-Fructose 6-phosphate <=> ADP + D-Fructose 1,6-bisphosphate (R00756, EC 2.7.1.11). Catalysed by ATP-dependent phosphofructokinase / diphosphate-dependent phosphofructokinase: BW730_17190.
  D-Fructose 6-phosphate <=> D-Fructose 1,6-bisphosphate. Diphosphate + D-Fructose 6-phosphate <=> Orthophosphate + D-Fructose 1,6-bisphosphate (R00764, EC 2.7.1.90). Catalysed by diphosphate-dependent phosphofructokinase: BW730_05350; ATP-dependent phosphofructokinase / diphosphate-dependent phosphofructokinase: BW730_17190.
  D-Fructose 1,6-bisphosphate <=> D-Glyceraldehyde 3-phosphate. D-Fructose 1,6-bisphosphate <=> Glycerone phosphate + D-Glyceraldehyde 3-phosphate (R01068, EC 4.1.2.13). Catalysed by fructose-bisphosphate aldolase, class II: BW730_16930.
  D-Glyceraldehyde 3-phosphate <=> Glycerone phosphate (R01015, EC 5.3.1.1). Catalysed by triosephosphate isomerase (TIM): BW730_07525.
  D-Fructose 1-phosphate <=> Glycerone phosphate + D-Glyceraldehyde (R02568, EC 4.1.2.13). Catalysed by fructose-bisphosphate aldolase, class II: BW730_16930.
  D-Fructose 1-phosphate => D-Fructose 1,6-bisphosphate. ATP + D-Fructose 1-phosphate <=> ADP + D-Fructose 1,6-bisphosphate (R13203, EC 2.7.1.56). Catalysed by 1-phosphofructokinase: BW730_15135.
  Fructan => D-Fructose. Fructan(n+1) + H2O <=> D-Fructose + Fructan(n) (R00879, EC 3.2.1.80). Catalysed by fructan beta-fructosidase: BW730_05585.
  L-Rhamnose <=> L-Rhamnulose (R02437, EC 5.3.1.14). Catalysed by L-rhamnose isomerase / sugar isomerase: BW730_11255.
  L-Rhamnulose => L-Rhamnulose 1-phosphate. ATP + L-Rhamnulose <=> ADP + L-Rhamnulose 1-phosphate (R03014, EC 2.7.1.5). Catalysed by rhamnulokinase: BW730_11260, BW730_12175.
  D-Sorbitol <=> D-Fructose. D-Sorbitol + NAD+ <=> D-Fructose + NADH + H+ (R00875, EC 1.1.1.14). Catalysed by L-iditol 2-dehydrogenase: BW730_03260.
  alpha-D-Glucose <=> D-Fructose (R00878, EC 5.3.1.5). Catalysed by xylose isomerase: BW730_13960.
  Sorbitol 6-phosphate <=> Sorbose 1-phosphate. Sorbitol 6-phosphate + NADP+ <=> Sorbose 1-phosphate + NADPH + H+ (R03234, EC 1.1.1.-). Catalysed by L-sorbose 1-phosphate reductase: BW730_15680.
  Sorbitol 6-phosphate <=> D-Fructose 6-phosphate. Sorbitol 6-phosphate + NAD+ <=> D-Fructose 6-phosphate + NADH + H+ (R07133, EC 1.1.1.140). Catalysed by sorbitol-6-phosphate 2-dehydrogenase: BW730_12025.
  D-Sorbitol => alpha-D-Glucose. D-Sorbitol + Oxygen <=> alpha-D-Glucose + Hydrogen peroxide (R11620, EC 1.1.3.41). Catalysed by alditol oxidase: BW730_04600.
  L-Fucose <=> L-Fuculose (R03163, EC 5.3.1.25, 5.3.1.3). Catalysed by L-fucose/D-arabinose isomerase: BW730_12180.
  D-Allose 6-phosphate <=> D-Allulose 6-phosphate (R09030, EC 5.3.1.6). Catalysed by ribose 5-phosphate isomerase B: BW730_02230, BW730_06340.
  alpha-L-Fucopyranose <=> beta-L-Fucopyranose (R10764, EC 5.1.3.29). Catalysed by L-fucose mutarotase: BW730_12165.
  D-Mannitol 1-phosphate <=> D-Fructose 6-phosphate. D-Mannitol 1-phosphate + NAD+ <=> D-Fructose 6-phosphate + NADH + H+ (R00758, EC 1.1.1.17). Catalysed by mannitol-1-phosphate 5-dehydrogenase: BW730_11960.
  D-Mannitol 1-phosphate <=> Mannitol. D-Mannitol 1-phosphate + H2O <=> Mannitol + Orthophosphate (R02167, EC 3.1.3.22). Catalysed by mannitol-1-/sugar-/sorbitol-6-phosphatase: BW730_12270, BW730_12475.

## Modules complete in this genome
  GDP-Man biosynthesis, Fru-6P => GDP-Man (M01000)
